A KEGG organism pathway
Organism: Bacillus sonorensis (Prokaryotes > Bacteria > Bacilli > Bacillus)
Derived from the reference map by orthology, which does not show that the pathway is active here.

Genes
* S101395_02236: DNA-(apurinic or apyrimidinic site) lyase [K10773; EC 3.2.2.-, 4.2.99.18]
* S101395_00374: Uracil-DNA glycosylase [K03648; EC 3.2.2.27]
* mutY (S101395_01082): putative A/G-specific adenine glycosylase YfhQ [K03575; EC 3.2.2.31]
* S101395_00297: DNA-3-methyladenine glycosylase II [K03652; EC 3.2.2.21]
* mutM (S101395_01442): DNA-formamidopyrimidine glycosylase [K10563; EC 3.2.2.23, 4.2.99.18]
* alkA (S101395_01029): DNA-3-methyladenine glycosylase II [K01247; EC 3.2.2.21]
* S101395_01833: Deoxyribonuclease IV [K01151; EC 3.1.21.2]
* S101395_01441: DNA-directed DNA polymerase [K02335; EC 2.7.7.7]
* recJ (S101395_01603): Single-stranded-DNA-specific exonuclease RecJ [K07462; EC 3.1.-.-]
* S101395_02772: Putative SPBc2 prophage-derived single-strand DNA-specific exonuclease YorK [K07462; EC 3.1.-.-]
* ligA (S101395_00908): DNA ligase (NAD(+)) [K01972; EC 6.5.1.2]

The pathway described above: Base excision repair - Bacillus sonorensis
KEGG pathway bson03410
Class: Genetic Information Processing > Replication and repair
